Protoporphyrin-IX biosynthesis in Emcibacter nanhaiensis

Class: Porphyrin-containing compound metabolism. Proteins placed by automatic annotation (unreviewed entries).

Sub-pathway: 5-aminolevulinate from glycine
Step 1 of 1: 5-aminolevulinate synthase (EC 2.3.1.37). Genes: hemA (FIV46_01110, A0A501PRF9)
  succinyl-CoA + glycine + H(+) = 5-aminolevulinate + CO2 + CoA [RHEA:12921]

Sub-pathway: coproporphyrinogen-III from 5-aminolevulinate
Step 1 of 4: porphobilinogen synthase (EC 4.2.1.24). Genes: hemB (FIV46_01100, A0A501PR31)
  2 5-aminolevulinate = porphobilinogen + 2 H2O + H(+) [RHEA:24064]
Step 2 of 4: hydroxymethylbilane synthase (EC 2.5.1.61). Genes: hemC (FIV46_04445, A0A501PPL7)
  4 porphobilinogen + H2O = hydroxymethylbilane + 4 NH4(+) [RHEA:13185]
Step 4 of 4: uroporphyrinogen decarboxylase (EC 4.1.1.37). Genes: hemE (FIV46_04210, A0A501PLQ1)
  uroporphyrinogen III + 4 H(+) = coproporphyrinogen III + 4 CO2 [RHEA:19865]

Sub-pathway: protoporphyrinogen-IX from coproporphyrinogen-III (AdoMet route)
Step 1 of 1: coproporphyrinogen dehydrogenase (EC 1.3.98.3). Genes: hemN (FIV46_13380, A0A501PG97)
  coproporphyrinogen III + 2 S-adenosyl-L-methionine = protoporphyrinogen IX + 2 5'-deoxyadenosine + 2 L-methionine + 2 CO2 [RHEA:15425]

Sub-pathway: protoporphyrin-IX from protoporphyrinogen-IX
Step 1 of 1. Genes: hemJ (FIV46_04220, A0A501PNT0)
  protoporphyrinogen IX + 3 A = protoporphyrin IX + 3 AH2 [RHEA:62000]
